Organism: Comamonas flocculans. Proteins placed by automatic annotation (unreviewed entries).

Member: phosphatidylglycerol--prolipoprotein diacylglyceryl transferase (EC 2.5.1.145). Genes: lgt (FOZ74_03250, A0A5B8RRF9)
  L-cysteinyl-[prolipoprotein] + a 1,2-diacyl-sn-glycero-3-phospho-(1'-sn-glycerol) = an S-1,2-diacyl-sn-glyceryl-L-cysteinyl-[prolipoprotein] + sn-glycerol 1-phosphate + H(+) [RHEA:56712]

Pathway: lipoprotein biosynthesis (diacylglyceryl transfer) (protein modification) in Comamonas flocculans.
